L-threonine biosynthesis in Arabidopsis lyrata subsp. lyrata

Class: Amino-acid biosynthesis. Proteins placed by automatic annotation (unreviewed entries).

Sub-pathway: L-threonine from L-aspartate
Step 1 of 5: aspartate kinase (EC 2.7.2.4). Genes: ARALYDRAFT_896038 (D7L9I8), ARALYDRAFT_909281 (D7M587), CARAB-AK-LYS (ARALYDRAFT_488237, D7M5Z6)
  L-aspartate + ATP = 4-phospho-L-aspartate + ADP [RHEA:23776]
Step 1 of 5: aspartate kinase (EC 2.7.2.4); homoserine dehydrogenase (EC 1.1.1.3). Genes: ARALYDRAFT_473611 (D7KK95), ARALYDRAFT_492891 (D7MG88)
  L-aspartate + ATP = 4-phospho-L-aspartate + ADP [RHEA:23776]
  L-homoserine + NADP(+) = L-aspartate 4-semialdehyde + NADPH + H(+) [RHEA:15761]
Step 3 of 5: homoserine dehydrogenase (EC 1.1.1.3). Genes: ARALYDRAFT_910146 (D7M071)
  L-homoserine + NADP(+) = L-aspartate 4-semialdehyde + NADPH + H(+) [RHEA:15761]
Step 4 of 5: homoserine kinase (EC 2.7.1.39). Genes: ARALYDRAFT_480610 (D7L8T5), ARALYDRAFT_353299 (D7MD19)
  L-homoserine + ATP = O-phospho-L-homoserine + ADP + H(+) [RHEA:13985]
Step 5 of 5: threonine synthase (EC 4.2.3.1). Genes: ARALYDRAFT_316241 (D7KR40), MTO2 (ARALYDRAFT_491774, D7MCH0)
  O-phospho-L-homoserine + H2O = L-threonine + phosphate [RHEA:10840]
